Path2Models BMID000000140925: Benzoate degradation
Organism: Desulfatibacillum alkenivorans (strain AK-01)
12 reactions and 70 genes.
The model assigns no subsystems; reactions are grouped by the KEGG pathway of their KEGG reaction, so a group may be only a fragment of its pathway. Arrows are two-way because the pipeline did not curate directions.

1. (S)-3-Hydroxybutanoyl-CoA hydro-lyase, EC 4.2.1.-, 4.2.1.116, 4.2.1.17, 4.2.1.55
   H2O + crotonoyl-CoA(4-) <-> (S)-3-hydroxybutanoyl-CoA(4-)  (intracellular)
   Genes: Dalk_2472 or Dalk_4693 or Dalk_4096 or MetaCyc_GHP2_59_MONOMER or MetaCyc_GHP2_124_MONOMER or MetaCyc_GHP2_150_MONOMER or MetaCyc_GHP2_777_MONOMER or MetaCyc_GHP2_784_MONOMER or MetaCyc_GHP2_815_MONOMER or MetaCyc_GHP2_878_MONOMER or MetaCyc_GHP2_962_MONOMER or MetaCyc_GHP2_1038_MONOMER or MetaCyc_GHP2_1302_MONOMER or MetaCyc_GHP2_1304_MONOMER or MetaCyc_GHP2_1731_MONOMER or MetaCyc_GHP2_1752_MONOMER or MetaCyc_GHP2_1755_MONOMER or MetaCyc_GHP2_2073_MONOMER or MetaCyc_GHP2_2087_MONOMER or MetaCyc_GHP2_2090_MONOMER or MetaCyc_GHP2_2095_MONOMER or MetaCyc_GHP2_2177_MONOMER or MetaCyc_GHP2_2216_MONOMER or MetaCyc_GHP2_2498_MONOMER or MetaCyc_GHP2_2667_MONOMER or MetaCyc_GHP2_2722_MONOMER or MetaCyc_GHP2_3202_MONOMER or MetaCyc_GHP2_3254_MONOMER or MetaCyc_GHP2_3382_MONOMER or MetaCyc_GHP2_3389_MONOMER or MetaCyc_GHP2_3400_MONOMER or MetaCyc_GHP2_3526_MONOMER or MetaCyc_GHP2_3817_MONOMER or MetaCyc_GHP2_3824_MONOMER or MetaCyc_GHP2_3843_MONOMER or MetaCyc_GHP2_4146_MONOMER or MetaCyc_GHP2_4755_MONOMER or MetaCyc_GHP2_5316_MONOMER

2. (S)-3-Hydroxybutanoyl-CoA:NADP+ oxidoreductase, EC 1.1.1.157, 1.1.1.35
   H(+) + acetoacetyl-CoA(4-) + NADPH <-> (S)-3-hydroxybutanoyl-CoA(4-) + NADP(+)  (intracellular)
   Genes: Dalk_0054 or Dalk_2639 or Dalk_3097 or Dalk_3869 or Dalk_3659

3. Acetyl-CoA:acetyl-CoA C-acetyltransferase, EC 2.3.1.16, 2.3.1.9
   CoA + acetoacetyl-CoA(4-) <-> 2 acetyl-CoA(4-)  (intracellular)
   Genes: Dalk_0056 or Dalk_0104 or Dalk_0492 or Dalk_3190 or Dalk_3344 or Dalk_3345 or Dalk_3346 or Dalk_3619 or Dalk_3863 or Dalk_4045 or Dalk_4048 or Dalk_4943

4. Succinyl-CoA:acetyl-CoA C-acyltransferase, EC 2.3.1.-, 2.3.1.16, 2.3.1.174
   CoA + 3-oxoadipyl-CoA(5-) <-> acetyl-CoA(4-) + succinyl-CoA(5-)  (intracellular)
   Genes: Dalk_0057 or Dalk_3660 or Dalk_4459 or Dalk_4853

5. acetaldehyde:NAD+ oxidoreductase (CoA-acetylating), EC 1.2.1.10
   H(+) + NADH(2-) + acetyl-CoA(4-) <-> CoA + acetaldehyde + NAD(+)  (intracellular)
   Genes: MetaCyc_GHP2_1993_MONOMER or MetaCyc_GHP2_3623_MONOMER or MetaCyc_GHP2_3992_MONOMER or MetaCyc_GHP2_5052_MONOMER

6. 2-Hydroxymuconate semialdehyde:NAD+ 6-oxidoreductase, EC 1.2.1.-, 1.2.1.32, 1.2.1.85
   2-Hydroxymuconate semialdehyde + H2O + NAD(+) <-> H(+) + NADH(2-) + (3E)-2-oxohex-3-enedioate  (intracellular)
   Genes: MetaCyc_GHP2_3623_MONOMER

7. 4-Oxalocrotonate carboxy-lyase, EC 4.1.1.77
   H(+) + (3E)-2-oxohex-3-enedioate <-> CO(2) + 2-Hydroxy-2,4-pentadienoate  (intracellular)

8. 4-Carboxymuconolactone carboxy-lyase, EC 4.1.1.44
   H(+) + 2-(carboxylatomethyl)-5-oxo-2,5-dihydro-2-furoate(2-) <-> CO(2) + 5-oxo-4,5-dihydro-2-furylacetate  (intracellular)
   Genes: Dalk_4415 or MetaCyc_GHP2_693_MONOMER or MetaCyc_GHP2_3724_MONOMER or MetaCyc_GHP2_4468_MONOMER or MetaCyc_GHP2_4526_MONOMER

9. 4-carboxymethylbut-3-en-4-olide enol-lactonohydrolase, EC 3.1.1.24
   H2O + 5-oxo-4,5-dihydro-2-furylacetate <-> H(+) + 3-oxoadipate  (intracellular)

10. glutaryl-CoA:(acceptor) 2,3-oxidoreductase (non-decarboxylating), EC 1.3.99.32, 1.3.99.-
   AH2 + trans-glutaconyl-CoA <-> glutaryl-CoA(5-) + an oxidized electron acceptor  (intracellular)
   Genes: Dalk_0058

11. 2-Carboxy-2,5-dihydro-5-oxofuran-2-acetate lyase (decyclizing), EC 5.5.1.2
   H(+) + 3-carboxy-cis,cis-muconate(3-) <-> 2-(carboxylatomethyl)-5-oxo-2,5-dihydro-2-furoate(2-)  (intracellular)
   Genes: MetaCyc_GHP2_1195_MONOMER

12. Protocatechuate:oxygen 3,4-oxidoreductase (decyclizing), EC 1.13.11.3
   2 H(+) + 3-carboxy-cis,cis-muconate(3-) <-> 3,4-dihydroxybenzoate + dioxygen  (intracellular)

Genes: Dalk_2472, Dalk_4693, Dalk_4096, MetaCyc_GHP2_59_MONOMER, MetaCyc_GHP2_124_MONOMER, MetaCyc_GHP2_150_MONOMER, MetaCyc_GHP2_777_MONOMER, MetaCyc_GHP2_784_MONOMER, MetaCyc_GHP2_815_MONOMER, MetaCyc_GHP2_878_MONOMER, MetaCyc_GHP2_962_MONOMER, MetaCyc_GHP2_1038_MONOMER, MetaCyc_GHP2_1302_MONOMER, MetaCyc_GHP2_1304_MONOMER, MetaCyc_GHP2_1731_MONOMER, MetaCyc_GHP2_1752_MONOMER, MetaCyc_GHP2_1755_MONOMER, MetaCyc_GHP2_2073_MONOMER, MetaCyc_GHP2_2087_MONOMER, MetaCyc_GHP2_2090_MONOMER, MetaCyc_GHP2_2095_MONOMER, MetaCyc_GHP2_2177_MONOMER, MetaCyc_GHP2_2216_MONOMER, MetaCyc_GHP2_2498_MONOMER, MetaCyc_GHP2_2667_MONOMER, MetaCyc_GHP2_2722_MONOMER, MetaCyc_GHP2_3202_MONOMER, MetaCyc_GHP2_3254_MONOMER, MetaCyc_GHP2_3382_MONOMER, MetaCyc_GHP2_3389_MONOMER, MetaCyc_GHP2_3400_MONOMER, MetaCyc_GHP2_3526_MONOMER, MetaCyc_GHP2_3817_MONOMER, MetaCyc_GHP2_3824_MONOMER, MetaCyc_GHP2_3843_MONOMER, MetaCyc_GHP2_4146_MONOMER, MetaCyc_GHP2_4755_MONOMER, MetaCyc_GHP2_5316_MONOMER, Dalk_0056, Dalk_0104, Dalk_0492, Dalk_3190, Dalk_3344, Dalk_3345, Dalk_3346, Dalk_3619, Dalk_3863, Dalk_4045, Dalk_4048, Dalk_4943, Dalk_4415, MetaCyc_GHP2_693_MONOMER, MetaCyc_GHP2_3724_MONOMER, MetaCyc_GHP2_4468_MONOMER, MetaCyc_GHP2_4526_MONOMER, Dalk_0058, Dalk_0054, Dalk_2639, Dalk_3097, Dalk_3869, Dalk_3659, Dalk_0057, Dalk_3660, Dalk_4459, Dalk_4853, MetaCyc_GHP2_1993_MONOMER, MetaCyc_GHP2_3623_MONOMER, MetaCyc_GHP2_3992_MONOMER, MetaCyc_GHP2_5052_MONOMER, MetaCyc_GHP2_1195_MONOMER